Pathway: Phenylalanine, tyrosine and tryptophan biosynthesis - Peribacillus butanolivorans
KEGG pathway pbut00400
Organism: Peribacillus butanolivorans (Prokaryotes > Bacteria > Bacilli > Peribacillus)
Derived from the reference map by orthology, which does not show that the pathway is active here.
Class: Metabolism > Amino acid metabolism

[Shikimate pathway, phosphoenolpyruvate + erythrose-4P => chorismate (module M00022, complete in this genome)]
1. Phosphoenolpyruvate + D-Erythrose 4-phosphate => 2-Dehydro-3-deoxy-D-arabino-heptonate 7-phosphate. Phosphoenolpyruvate + D-Erythrose 4-phosphate + H2O <=> 2-Dehydro-3-deoxy-D-arabino-heptonate 7-phosphate + Orthophosphate (R01826, EC 2.5.1.54). Catalysed by 3-deoxy-7-phosphoheptulonate synthase / chorismate mutase: aroF (DTO10_05340).
2. 2-Dehydro-3-deoxy-D-arabino-heptonate 7-phosphate => 3-Dehydroquinate. 2-Dehydro-3-deoxy-D-arabino-heptonate 7-phosphate <=> 3-Dehydroquinate + Orthophosphate (R03083, EC 4.2.3.4). Catalysed by 3-dehydroquinate synthase: DTO10_02290.
3. 3-Dehydroquinate <=> 3-Dehydroshikimate. 3-Dehydroquinate <=> 3-Dehydroshikimate + H2O (R03084, EC 4.2.1.10). Catalysed by 3-dehydroquinate dehydratase I: DTO10_13710; 3-dehydroquinate dehydratase II: aroQ (DTO10_03075).
4. 3-Dehydroshikimate <=> Shikimate. Shikimate + NADP+ <=> 3-Dehydroshikimate + NADPH + H+ (R02413, EC 1.1.1.25). Catalysed by shikimate dehydrogenase: aroE (DTO10_03670).
5. Shikimate => Shikimate 3-phosphate. ATP + Shikimate <=> ADP + Shikimate 3-phosphate (R02412, EC 2.7.1.71). Catalysed by shikimate kinase: DTO10_13730.
6. Shikimate 3-phosphate <=> 5-O-(1-Carboxyvinyl)-3-phosphoshikimate. Phosphoenolpyruvate + Shikimate 3-phosphate <=> Orthophosphate + 5-O-(1-Carboxyvinyl)-3-phosphoshikimate (R03460, EC 2.5.1.19). Catalysed by 3-phosphoshikimate 1-carboxyvinyltransferase: aroA (DTO10_02270).
7. 5-O-(1-Carboxyvinyl)-3-phosphoshikimate => Chorismate. 5-O-(1-Carboxyvinyl)-3-phosphoshikimate <=> Chorismate + Orthophosphate (R01714, EC 4.2.3.5). Catalysed by chorismate synthase: DTO10_02295.

[Tryptophan biosynthesis, chorismate => tryptophan (module M00023, complete in this genome)]
1. Chorismate => Anthranilate. Chorismate + Ammonia <=> Anthranilate + Pyruvate + H2O (R00985, EC 4.1.3.27). Catalysed by anthranilate synthase component I: DTO10_19775; anthranilate synthase component II: DTO10_19780. Alternatively: Chorismate + L-Glutamine <=> Anthranilate + Pyruvate + L-Glutamate (R00986, EC 4.1.3.27). Catalysed by anthranilate synthase component I: DTO10_19775; anthranilate synthase component II: DTO10_19780.
2. Anthranilate <=> N-(5-Phospho-D-ribosyl)anthranilate. N-(5-Phospho-D-ribosyl)anthranilate + Diphosphate <=> Anthranilate + 5-Phospho-alpha-D-ribose 1-diphosphate (R01073, EC 2.4.2.18). Catalysed by anthranilate phosphoribosyltransferase: trpD (DTO10_19785).
3. N-(5-Phospho-D-ribosyl)anthranilate <=> 1-(2-Carboxyphenylamino)-1-deoxy-D-ribulose 5-phosphate (R03509, EC 5.3.1.24). Catalysed by phosphoribosylanthranilate isomerase: DTO10_19795.
4. 1-(2-Carboxyphenylamino)-1-deoxy-D-ribulose 5-phosphate <=> Indoleglycerol phosphate. 1-(2-Carboxyphenylamino)-1-deoxy-D-ribulose 5-phosphate <=> Indoleglycerol phosphate + CO2 + H2O (R03508, EC 4.1.1.48). Catalysed by indole-3-glycerol phosphate synthase: DTO10_19790.
5. Indoleglycerol phosphate <=> L-Tryptophan. L-Serine + Indoleglycerol phosphate <=> L-Tryptophan + D-Glyceraldehyde 3-phosphate + H2O (R02722, EC 4.2.1.20). Catalysed by tryptophan synthase alpha chain: DTO10_19805; tryptophan synthase beta chain: trpB (DTO10_18425), trpB (DTO10_19800).

[Phenylalanine biosynthesis, chorismate => phenylpyruvate => phenylalanine (module M00024, partly present)]
1. Chorismate <=> Prephenate (R01715, EC 5.4.99.5). Catalysed by chorismate mutase: aroH (DTO10_02285); chorismate mutase: DTO10_04360; 3-deoxy-7-phosphoheptulonate synthase / chorismate mutase: aroF.
2. Prephenate => Phenylpyruvate. Prephenate <=> Phenylpyruvate + H2O + CO2 (R01373, EC 4.2.1.51). Catalysed by prephenate dehydratase: DTO10_04355.
3. Phenylpyruvate <=> L-Phenylalanine. L-Phenylalanine + 2-Oxoglutarate <=> Phenylpyruvate + L-Glutamate (R00694, EC 2.6.1.1, 2.6.1.9). Catalysed by aspartate aminotransferase: DTO10_02145; histidinol-phosphate aminotransferase: DTO10_02280, DTO10_17785.

[Tyrosine biosynthesis, chorismate => HPP => tyrosine (module M00025, partly present)]
1. Chorismate <=> Prephenate. Reaction R01715 (aroH, DTO10_04360, aroF), as in step 1 of module M00024.
2. Prephenate <=> 3-(4-Hydroxyphenyl)pyruvate. Prephenate + NAD+ <=> 3-(4-Hydroxyphenyl)pyruvate + CO2 + NADH + H+ (R01728, EC 1.3.1.12). Catalysed by prephenate dehydrogenase: DTO10_02275.
3. 3-(4-Hydroxyphenyl)pyruvate <=> L-Tyrosine. L-Tyrosine + 2-Oxoglutarate <=> 3-(4-Hydroxyphenyl)pyruvate + L-Glutamate (R00734, EC 2.6.1.1, 2.6.1.9). Catalysed by aspartate aminotransferase: DTO10_02145; histidinol-phosphate aminotransferase: DTO10_02280, DTO10_17785.

[Further reactions]
- L-Arogenate => L-Phenylalanine. L-Arogenate <=> L-Phenylalanine + H2O + CO2 (R00691, EC 4.2.1.51). Catalysed by prephenate dehydratase: DTO10_04355.
- Indoleglycerol phosphate <=> Indole. Indoleglycerol phosphate <=> Indole + D-Glyceraldehyde 3-phosphate (R02340, EC 4.2.1.20). Catalysed by tryptophan synthase alpha chain: DTO10_19805; tryptophan synthase beta chain: trpB.
- Indole => L-Tryptophan. L-Serine + Indole <=> L-Tryptophan + H2O (R00674, EC 4.2.1.20). Catalysed by tryptophan synthase alpha chain: DTO10_19805; tryptophan synthase beta chain: trpB.
- L-Phenylalanine => Phenylpyruvate. L-Phenylalanine + H2O + Oxygen <=> Phenylpyruvate + Ammonia + Hydrogen peroxide (R00689, EC 1.4.3.2). Catalysed by L-amino-acid oxidase: DTO10_07895.
- L-Tyrosine => 3-(4-Hydroxyphenyl)pyruvate. L-Tyrosine + H2O + Oxygen <=> 3-(4-Hydroxyphenyl)pyruvate + Ammonia + Hydrogen peroxide (R00729, EC 1.4.3.2). Catalysed by L-amino-acid oxidase: DTO10_07895.

[Compounds on the reference map, across all species]
Phosphoenolpyruvate; L-Tryptophan; L-Phenylalanine; L-Tyrosine; Anthranilate; 5-Phospho-alpha-D-ribose 1-diphosphate; Phenylpyruvate; 3,4-Dihydroxybenzoate; Chorismate; Prephenate; D-Erythrose 4-phosphate; Quinate; D-Fructose 1,6-bisphosphate; L-Aspartate 4-semialdehyde; Indole; Shikimate; 3-Hydroxybenzoate; L-Arogenate; 3-Dehydroquinate; D-Fructose 1-phosphate; 3-(4-Hydroxyphenyl)pyruvate; 5-O-(1-Carboxyvinyl)-3-phosphoshikimate; 1-(2-Carboxyphenylamino)-1-deoxy-D-ribulose 5-phosphate; 3-Dehydroshikimate; Shikimate 3-phosphate; Indoleglycerol phosphate; N-(5-Phospho-D-ribosyl)anthranilate; 2-Dehydro-3-deoxy-D-arabino-heptonate 7-phosphate; 6-Deoxy-5-ketofructose 1-phosphate; 2-Amino-3,7-dideoxy-D-threo-hept-6-ulosonic acid; L-Homophenylalanine; 2-Oxo-4-phenylbutyric acid; 2-Benzylmalic acid; 3-Benzylmalic acid; (4R,5R)-4,5-Dihydroxycyclohexa-1(6),2-diene-1-carboxylate

[Modules complete in this genome]
- Shikimate pathway, phosphoenolpyruvate + erythrose-4P => chorismate (M00022)
- Tryptophan biosynthesis, chorismate => tryptophan (M00023)

[Related pathways]
- Glycolysis / Gluconeogenesis; Pentose phosphate pathway; Ubiquinone and other terpenoid-quinone biosynthesis; Tyrosine metabolism; Phenylalanine metabolism; Benzoate degradation; Tryptophan metabolism; Folate biosynthesis
